Pathway: Pentose and glucuronate interconversions - Mycobacterium kokjensenii
KEGG pathway mkk00040
Organism: Mycobacterium kokjensenii (Prokaryotes > Bacteria > Actinomycetota > Mycolicibacter)
Derived from the reference map by orthology, which does not show that the pathway is active here.
Only part of this genome's gene assignments is listed here.
Class: Metabolism > Carbohydrate metabolism

[Reactions]
* D-Xylulose <=> D-Xylulose 5-phosphate. ATP + D-Xylulose <=> ADP + D-Xylulose 5-phosphate (R01639, EC 2.7.1.17). Catalysed by xylulokinase: MU0083_001373.
* D-Ribulose 5-phosphate <=> D-Xylulose 5-phosphate (R01529, EC 5.1.3.1). Catalysed by ribulose-phosphate 3-epimerase: rpe (MU0083_002139).
